A KEGG organism pathway
Organism: Stanieria sp. NIES-3757 (Prokaryotes > Bacteria > Cyanobacteriota > Stanieria)
Derived from the reference map by orthology, which does not show that the pathway is active here.

Reaction sequence 1
1) D-Fructose 6-phosphate => D-Glucosamine 6-phosphate. L-Glutamine + D-Fructose 6-phosphate <=> L-Glutamate + D-Glucosamine 6-phosphate (R00768, EC 2.6.1.16). Catalysed by glutamine---fructose-6-phosphate transaminase (isomerizing): STA3757_31190.
2) D-Glucosamine 6-phosphate <=> alpha-D-Glucosamine 1-phosphate. alpha-D-Glucosamine 1-phosphate <=> D-Glucosamine 6-phosphate (R02060, EC 5.4.2.10). Catalysed by phosphoglucosamine mutase: STA3757_36580.
3) alpha-D-Glucosamine 1-phosphate => N-Acetyl-alpha-D-glucosamine 1-phosphate. Acetyl-CoA + alpha-D-Glucosamine 1-phosphate <=> CoA + N-Acetyl-alpha-D-glucosamine 1-phosphate (R05332, EC 2.3.1.157). Catalysed by bifunctional UDP-N-acetylglucosamine pyrophosphorylase / glucosamine-1-phosphate N-acetyltransferase: STA3757_11950.
4) N-Acetyl-alpha-D-glucosamine 1-phosphate => UDP-N-acetyl-alpha-D-glucosamine. UTP + N-Acetyl-alpha-D-glucosamine 1-phosphate <=> Diphosphate + UDP-N-acetyl-alpha-D-glucosamine (R00416, EC 2.7.7.23). Catalysed by bifunctional UDP-N-acetylglucosamine pyrophosphorylase / glucosamine-1-phosphate N-acetyltransferase: STA3757_11950.
5) UDP-N-acetyl-alpha-D-glucosamine => UDP-N-acetyl-3-(1-carboxyvinyl)-D-glucosamine. Phosphoenolpyruvate + UDP-N-acetyl-alpha-D-glucosamine <=> UDP-N-acetyl-3-(1-carboxyvinyl)-D-glucosamine + Orthophosphate (R00660, EC 2.5.1.7). Catalysed by UDP-N-acetylglucosamine 1-carboxyvinyltransferase: STA3757_16530.
6) UDP-N-acetyl-3-(1-carboxyvinyl)-D-glucosamine => UDP-N-acetylmuramate. UDP-N-acetylmuramate + NAD+ <=> UDP-N-acetyl-3-(1-carboxyvinyl)-D-glucosamine + NADH + H+ (R03191, EC 1.3.1.98). Catalysed by UDP-N-acetylmuramate dehydrogenase: STA3757_01230. Alternatively: UDP-N-acetylmuramate + NADP+ <=> UDP-N-acetyl-3-(1-carboxyvinyl)-D-glucosamine + NADPH + H+ (R03192, EC 1.3.1.98). Catalysed by UDP-N-acetylmuramate dehydrogenase: STA3757_01230.

Reaction sequence 2
1) alpha-D-Glucose => alpha-D-Glucose 6-phosphate. ATP + alpha-D-Glucose <=> ADP + alpha-D-Glucose 6-phosphate (R01786, EC 2.7.1.2). Catalysed by glucokinase: STA3757_22400; glucokinase: STA3757_44530. Alternatively: Polyphosphate + alpha-D-Glucose <=> Polyphosphate + alpha-D-Glucose 6-phosphate (R02189, EC 2.7.1.63). Catalysed by polyphosphate glucokinase: STA3757_02200.
2) alpha-D-Glucose 6-phosphate <=> D-Glucose 1-phosphate. D-Glucose 1-phosphate <=> alpha-D-Glucose 6-phosphate (R00959, EC 5.4.2.2). Catalysed by phosphoglucomutase: STA3757_19930.
3) D-Glucose 1-phosphate <=> UDP-glucose. UTP + D-Glucose 1-phosphate <=> Diphosphate + UDP-glucose (R00289, EC 2.7.7.9). Catalysed by UTP--glucose-1-phosphate uridylyltransferase: STA3757_13800.

Reaction sequence 3
1) D-Fructose 6-phosphate <=> D-Mannose 6-phosphate. D-Mannose 6-phosphate <=> D-Fructose 6-phosphate (R00772, EC 5.3.1.8). Catalysed by mannose-6-phosphate isomerase: STA3757_00330, manA2 (STA3757_20840).
2) D-Mannose 6-phosphate <=> D-Mannose 1-phosphate (R01818, EC 5.4.2.8). Catalysed by mannose-1-phosphate guanylyltransferase / phosphomannomutase: STA3757_31860.
3) D-Mannose 1-phosphate <=> GDP-mannose. GTP + D-Mannose 1-phosphate <=> Diphosphate + GDP-mannose (R00885, EC 2.7.7.13). Catalysed by mannose-1-phosphate guanylyltransferase: STA3757_34610; mannose-1-phosphate guanylyltransferase: rfbM (STA3757_18450); mannose-1-phosphate guanylyltransferase / phosphomannomutase: STA3757_31860.

Reaction sequence 4
1) UDP-glucose => UDP-glucuronate. UDP-glucose + H2O + 2 NAD+ <=> UDP-glucuronate + 2 NADH + 2 H+ (R00286, EC 1.1.1.22). Catalysed by UDPglucose 6-dehydrogenase: STA3757_07470.
2) UDP-glucuronate <=> UDP-D-galacturonate (R01385, EC 5.1.3.6). Catalysed by UDP-glucuronate 4-epimerase: STA3757_36230.

Further reactions
- 1,6-Anhydro-N-acetyl-beta-muramate => N-Acetylmuramic acid 6-phosphate. ATP + 1,6-Anhydro-N-acetyl-beta-muramate + H2O <=> ADP + N-Acetylmuramic acid 6-phosphate (R12755, EC 2.7.1.170). Catalysed by anhydro-N-acetylmuramic acid kinase: STA3757_14610.
- UDP-glucuronate => UDP-D-xylose. UDP-glucuronate <=> UDP-D-xylose + CO2 (R01384, EC 4.1.1.35). Catalysed by UDP-glucuronate decarboxylase: STA3757_07460.
- alpha-D-Galactose => alpha-D-Galactose 1-phosphate. ATP + alpha-D-Galactose <=> ADP + alpha-D-Galactose 1-phosphate (R01092, EC 2.7.1.6). Catalysed by galactokinase: STA3757_30270.
- UDP-glucose <=> UDP-alpha-D-galactose (R00291, EC 5.1.3.2). Catalysed by UDP-glucose 4-epimerase: STA3757_03290, STA3757_12810, STA3757_14540, STA3757_17860, STA3757_20010.
- UDP-N-acetyl-alpha-D-glucosamine <=> UDP-N-acetyl-D-mannosamine (R00420, EC 5.1.3.14). Catalysed by UDP-N-acetylglucosamine 2-epimerase (non-hydrolysing): STA3757_18630.
- N-Acetyl-D-mannosamine 6-phosphate <=> N-Acetyl-D-glucosamine 6-phosphate. N-Acetyl-D-glucosamine 6-phosphate <=> N-Acetyl-D-mannosamine 6-phosphate (R02087, EC 5.1.3.9). Catalysed by N-acylglucosamine-6-phosphate 2-epimerase: STA3757_41860.
- N-Acetyl-D-glucosamine 6-phosphate => D-Glucosamine 6-phosphate. N-Acetyl-D-glucosamine 6-phosphate + H2O <=> D-Glucosamine 6-phosphate + Acetate (R02059, EC 3.5.1.25). Catalysed by N-acetylglucosamine-6-phosphate deacetylase: STA3757_40820.
- N-Acetylmuramic acid 6-phosphate <=> N-Acetyl-D-glucosamine 6-phosphate. (R)-Lactate + N-Acetyl-D-glucosamine 6-phosphate <=> N-Acetylmuramic acid 6-phosphate + H2O (R08555, EC 4.2.1.126). Catalysed by N-acetylmuramic acid 6-phosphate etherase: STA3757_06030.
- alpha-D-Glucose 6-phosphate <=> beta-D-Fructose 6-phosphate (R02740, EC 5.3.1.9). Catalysed by glucose-6-phosphate isomerase: STA3757_30020.
- alpha-D-Glucose 6-phosphate <=> D-Fructose 6-phosphate (R13199, EC 5.3.1.9). Catalysed by glucose-6-phosphate isomerase: STA3757_30020.
- D-Glucose 1-phosphate <=> ADP-glucose. ATP + D-Glucose 1-phosphate <=> Diphosphate + ADP-glucose (R00948, EC 2.7.7.27). Catalysed by glucose-1-phosphate adenylyltransferase: STA3757_24810.
- D-Glucose 1-phosphate <=> CDP-glucose. CTP + D-Glucose 1-phosphate <=> Diphosphate + CDP-glucose (R00956, EC 2.7.7.33). Catalysed by glucose-1-phosphate cytidylyltransferase: STA3757_40080.
- D-Glucose 1-phosphate => dTDP-glucose. dTTP + D-Glucose 1-phosphate <=> Diphosphate + dTDP-glucose (R02328, EC 2.7.7.24). Catalysed by glucose-1-phosphate thymidylyltransferase: STA3757_25990.
- UDP-glucose => UDP-6-sulfoquinovose. UDP-glucose + Sulfite <=> UDP-6-sulfoquinovose + H2O (R05775, EC 3.13.1.1). Catalysed by UDP-sulfoquinovose synthase: STA3757_42750.
- D-Fructose => D-Fructose 6-phosphate. ATP + D-Fructose <=> ADP + D-Fructose 6-phosphate (R00760, EC 2.7.1.4). Catalysed by fructokinase: STA3757_43380.

Compounds on the reference map, across all species
UDP-glucose; D-Glucose; UDP-N-acetyl-alpha-D-glucosamine; UDP-alpha-D-galactose; D-Fructose 6-phosphate; D-Fructose; GDP-mannose; D-Glucose 1-phosphate; N-Acetyl-D-glucosamine; D-Mannose; UDP-glucuronate; D-Xylose; UDP-D-xylose; D-Glucuronate; UDP-N-acetyl-D-galactosamine; D-Arabinose; L-Arabinose; alpha-D-Glucose; D-Mannose 6-phosphate; GDP-L-fucose; D-Glucosamine; D-Galacturonate; D-Glucosamine 6-phosphate; N-Acetyl-D-glucosamine 6-phosphate; GDP-glucose; alpha-D-Galactose 1-phosphate; Chitin; ADP-glucose; CDP-glucose; UDP-D-galacturonate; D-Mannose 1-phosphate; N-Acetyl-D-mannosamine; alpha-D-Glucose 6-phosphate; Pectin; Chitosan; dTDP-glucose; UDP-L-arabinose; GDP-D-mannuronate; alpha-D-Galactose; L-Fucose; UDP-N-acetylmuramate; N-Acetyl-D-galactosamine; UDP-N-acetyl-D-mannosamine; UDP-apiose; Chitobiose; D-Galactosamine; GDP-L-galactose; 1,4-beta-D-Xylan; Arabinan; N-Acetylmuramate; L-Fucose 1-phosphate; UDP-alpha-D-galactofuranose; alpha-D-Xylose 1-phosphate; beta-L-Arabinose 1-phosphate; 1-Phospho-alpha-D-galacturonate; N-Acetyl-D-mannosamine 6-phosphate; N-Acetyl-alpha-D-glucosamine 1-phosphate; UDP-N-acetyl-3-(1-carboxyvinyl)-D-glucosamine; D-Glucuronate 1-phosphate; D-Glucosaminide; alpha-D-Glucosamine 1-phosphate; N-Acetyl-D-galactosamine 6-phosphate; D-Galactosamine 6-phosphate; UDP-6-sulfoquinovose; GDP-L-gulose; alpha-D-Arabinopyranose 1-phosphate; N-Acetylmuramic acid 6-phosphate; GDP-D-arabinopyranose; N-Acetyl-alpha-D-galactosamine 1-phosphate; UDP-L-arabinofuranose; 1,6-Anhydro-N-acetyl-beta-muramate; N-Acetylmuramic acid alpha-1-phosphate; alpha-D-Galactosamine 1-phosphate

This pathway is Amino sugar and nucleotide sugar metabolism - Stanieria sp. NIES-3757.
KEGG pathway stan00520
Class: Metabolism > Glycan biosynthesis and metabolism

Modules complete in this genome
- UDP-Glc biosynthesis, Glc => UDP-Glc (M00549)
- UDP-GlcNAc biosynthesis, prokaryotes, Fru-6P => UDP-GlcNAc (M00909)
- UDP-MurNAc biosynthesis, Fru-6P => UDP-MurNAc (M00995)
- UDP-GlcA/GalA biosynthesis, UDP-Glc => UDP-GlcA => UDP-GalA (M00999)
- GDP-Man biosynthesis, Fru-6P => GDP-Man (M01000)

Related pathways
- Glycolysis / Gluconeogenesis; Pentose and glucuronate interconversions; Fructose and mannose metabolism; Galactose metabolism; Ascorbate and aldarate metabolism; Starch and sucrose metabolism; Streptomycin biosynthesis; Polyketide sugar unit biosynthesis; Acarbose and validamycin biosynthesis; Lipopolysaccharide biosynthesis; Biosynthesis of various nucleotide sugars; Peptidoglycan biosynthesis
